Nitrogen metabolism in Oryza meridionalis

Class: Energy metabolism. Proteins placed by automatic annotation (unreviewed entries).

Member: glutamate synthase (ferredoxin) (EC 1.4.7.1). Genes: OMERI07G21440 (A0A0E0EFJ4)
  2 oxidized [2Fe-2S]-[ferredoxin] + 2 L-glutamate = L-glutamine + 2 reduced [2Fe-2S]-[ferredoxin] + 2-oxoglutarate + 2 H(+) [RHEA:12128]
Member: glutamate synthase (NADH) (EC 1.4.1.14). Genes: OMERI01G24350 (A0A0E0C652), OMERI05G22500 (A0A0E0DUL7)
  2 L-glutamate + NAD(+) = L-glutamine + 2-oxoglutarate + NADH + H(+) [RHEA:13753]
